Organism: Marinobacterium iners DSM 11526. Proteins placed by automatic annotation (unreviewed entries).

Member: glutathione gamma-glutamate hydrolase (EC 3.4.19.13); gamma-glutamyltransferase (EC 2.3.2.2). Genes: SAMN02745729_10714 (A0A1H4DU71)
  an S-substituted glutathione + H2O = an S-substituted L-cysteinylglycine + L-glutamate [RHEA:59468]
  glutathione + H2O = L-cysteinylglycine + L-glutamate [RHEA:28807]
  an N-terminal (5-L-glutamyl)-[peptide] + an alpha-amino acid = 5-L-glutamyl amino acid + an N-terminal L-alpha-aminoacyl-[peptide] [RHEA:23904]

Pathway: glutathione metabolism (sulfur metabolism) in Marinobacterium iners DSM 11526.
